Organism: Zophobihabitans entericus IPMB12, genome GCF_011745665.1 (Gammaproteobacteria); 9 of 9 orthologous groups of one pathway present.

- LpxA, Acyl-[acyl carrier protein]--UDP-N-acetylglucosamine O-acyltransferase (COG1043; EC 2.3.1.129): IPMB12_RS01475 (WP_166914244.1, 263 aa)
  a (3R)-hydroxyacyl-[ACP] + UDP-N-acetyl-alpha-D-glucosamine = a UDP-3-O-[(3R)-3-hydroxyacyl]-N-acetyl-alpha-D-glucosamine + holo-[ACP]
- LpxC, UDP-3-O-acyl-N-acetylglucosamine deacetylase (COG0774; EC 3.5.1.108): IPMB12_RS04355 (WP_166915300.1, 305 aa)
  a UDP-3-O-[(3R)-3-hydroxyacyl]-N-acetyl-alpha-D-glucosamine + H2O = a UDP-3-O-[(3R)-3-hydroxyacyl]-alpha-D-glucosamine + acetate
- LpxD, UDP-3-O-[3-hydroxymyristoyl] glucosamine N-acyltransferase (COG1044; EC 2.3.1.191): IPMB12_RS02360 (WP_166914583.1, 338 aa)
  a UDP-3-O-[(3R)-3-hydroxyacyl]-alpha-D-glucosamine + a (3R)-hydroxyacyl-[ACP] = a UDP-2-N,3-O-bis[(3R)-3-hydroxyacyl]-alpha-D-glucosamine + holo-[ACP] + H(+)
- LpxB, Lipid A disaccharide synthetase (COG0763; EC 2.4.1.182): IPMB12_RS01470 (WP_228720388.1, 385 aa)
  a lipid X + a UDP-2-N,3-O-bis[(3R)-3-hydroxyacyl]-alpha-D-glucosamine = a lipid A disaccharide + UDP + H(+)
- LpxK, Tetraacyldisaccharide-1-P 4'-kinase (Lipid A 4'-kinase) (COG1663; EC 2.7.1.130): IPMB12_RS09105 (WP_166917011.1, 331 aa)
  a lipid A disaccharide + ATP = a lipid IVA + ADP + H(+)
- KdsA, 3-deoxy-D-manno-octulosonic acid (KDO) 8-phosphate synthase (COG2877; EC 2.5.1.55): IPMB12_RS10645 (WP_166917401.1, 284 aa)
  D-arabinose 5-phosphate + phosphoenolpyruvate + H2O = 3-deoxy-alpha-D-manno-2-octulosonate-8-phosphate + phosphate
- KdsB, CMP-2-keto-3-deoxyoctulosonic acid synthetase (COG1212; EC 2.7.7.38): IPMB12_RS09115 (WP_166917015.1, 251 aa)
  3-deoxy-alpha-D-manno-oct-2-ulosonate + CTP = CMP-3-deoxy-beta-D-manno-octulosonate + diphosphate
- KdtA, 3-deoxy-D-manno-octulosonic-acid transferase (COG1519; EC 2.4.99.12;EC 2.4.99.13): IPMB12_RS11600 (WP_166917570.1, 420 aa)
  a lipid IVA + CMP-3-deoxy-beta-D-manno-octulosonate = an alpha-Kdo-(2->6)-lipid IVA + CMP + H(+); an alpha-Kdo-(2->6)-lipid IVA + CMP-3-deoxy-beta-D-manno-octulosonate = an alpha-Kdo-(2->4)-alpha-Kdo-(2->6)-lipid IVA + CMP + H(+)
- LpxP, Palmitoleoyl-ACP: Kdo2-lipid-IV acyltransferase (COG1560; EC 2.3.1.242): IPMB12_RS04995 (WP_166915526.1, 312 aa), IPMB12_RS08245 (WP_166916709.1, 306 aa), IPMB12_RS11710 (WP_166917588.1, 309 aa)
  (9Z)-hexadecenoyl-[ACP] + alpha-Kdo-(2->4)-alpha-Kdo-(2->6)-lipid IVA (E. coli) = (9Z)-hexadecenoyl-(Kdo)2-lipid IVA (E. coli) + holo-[ACP]

Pathway or system: Lipid A biosynthesis.
